Protein homeostasis > autophagy > phagophore expansion > membrane shuttling > ATG9-2-18 membrane-recruiting complex > component ATG9
Dioscorea dumetorum, MapMan bin assignment (PLAZA 5.0)

Identifier: 19.3.3.5.1.1
Parent bin: Protein homeostasis > autophagy > phagophore expansion > membrane shuttling > ATG9-2-18 membrane-recruiting complex

Genes assigned to this bin (3):
- DDU588G0006
- DDU590G0001
- DDU689G0021
